IMP biosynthesis via de novo pathway in Devosia enhydra

Class: Purine metabolism. Proteins placed by automatic annotation (unreviewed entries).

Sub-pathway: IMP from 5-formamido-1-(5-phospho-D-ribosyl)imidazole-4-carboxamide
Step 1 of 1: IMP cyclohydrolase (EC 3.5.4.10); phosphoribosylaminoimidazolecarboxamide formyltransferase (EC 2.1.2.3). Genes: purH (SAMN02983003_3892, A0A1K2I2T4)
  IMP + H2O = 5-formamido-1-(5-phospho-D-ribosyl)imidazole-4-carboxamide [RHEA:18445]
  (6R)-10-formyltetrahydrofolate + 5-amino-1-(5-phospho-beta-D-ribosyl)imidazole-4-carboxamide = 5-formamido-1-(5-phospho-D-ribosyl)imidazole-4-carboxamide + (6S)-5,6,7,8-tetrahydrofolate [RHEA:22192]

Sub-pathway: N(1)-(5-phospho-D-ribosyl)glycinamide from 5-phospho-alpha-D-ribose 1-diphosphate
Step 1 of 2: amidophosphoribosyltransferase (EC 2.4.2.14). Genes: purF (SAMN02983003_0572, A0A1K2HTL1)
  5-phospho-beta-D-ribosylamine + L-glutamate + diphosphate = 5-phospho-alpha-D-ribose 1-diphosphate + L-glutamine + H2O [RHEA:14905]
Step 2 of 2: phosphoribosylamine--glycine ligase (EC 6.3.4.13). Genes: purD (SAMN02983003_3316, A0A1K2I179)
  5-phospho-beta-D-ribosylamine + glycine + ATP = N(1)-(5-phospho-beta-D-ribosyl)glycinamide + ADP + phosphate + H(+) [RHEA:17453]

Sub-pathway: N(2)-formyl-N(1)-(5-phospho-D-ribosyl)glycinamide from N(1)-(5-phospho-D-ribosyl)glycinamide (10-formyl THF route)
Step 1 of 1: phosphoribosylglycinamide formyltransferase 1 (EC 2.1.2.2). Genes: purN (SAMN02983003_0822, A0A1K2HUW6)
  N(1)-(5-phospho-beta-D-ribosyl)glycinamide + (6R)-10-formyltetrahydrofolate = N(2)-formyl-N(1)-(5-phospho-beta-D-ribosyl)glycinamide + (6S)-5,6,7,8-tetrahydrofolate + H(+) [RHEA:15053]

Sub-pathway: 5-amino-1-(5-phospho-D-ribosyl)imidazole from N(2)-formyl-N(1)-(5-phospho-D-ribosyl)glycinamide
Step 1 of 2: phosphoribosylformylglycinamidine synthase (EC 6.3.5.3). Genes: purS (SAMN02983003_0236, A0A1K2HSL1), purL (SAMN02983003_0231, A0A1K2HSQ2)
  N(2)-formyl-N(1)-(5-phospho-beta-D-ribosyl)glycinamide + L-glutamine + ATP + H2O = 2-formamido-N(1)-(5-O-phospho-beta-D-ribosyl)acetamidine + L-glutamate + ADP + phosphate + H(+) [RHEA:17129]
Step 1 of 2: phosphoribosylformylglycinamidine synthase (EC 6.3.5.3); glutaminase (EC 3.5.1.2). Genes: purQ (SAMN02983003_0234, A0A1K2HSU3)
  N(2)-formyl-N(1)-(5-phospho-beta-D-ribosyl)glycinamide + L-glutamine + ATP + H2O = 2-formamido-N(1)-(5-O-phospho-beta-D-ribosyl)acetamidine + L-glutamate + ADP + phosphate + H(+) [RHEA:17129]
  L-glutamine + H2O = L-glutamate + NH4(+) [RHEA:15889]
Step 2 of 2: phosphoribosylformylglycinamidine cyclo-ligase (EC 6.3.3.1). Genes: purM (SAMN02983003_0823, A0A1K2HVU8)
  2-formamido-N(1)-(5-O-phospho-beta-D-ribosyl)acetamidine + ATP = 5-amino-1-(5-phospho-beta-D-ribosyl)imidazole + ADP + phosphate + H(+) [RHEA:23032]

Sub-pathway: 5-amino-1-(5-phospho-D-ribosyl)imidazole-4-carboxylate from 5-amino-1-(5-phospho-D-ribosyl)imidazole (N5-CAIR route)
Step 1 of 2: 5-(carboxyamino)imidazole ribonucleotide synthase (EC 6.3.4.18). Genes: purK (SAMN02983003_1769, A0A1K2HWW7)
  5-amino-1-(5-phospho-beta-D-ribosyl)imidazole + hydrogencarbonate + ATP = 5-carboxyamino-1-(5-phospho-D-ribosyl)imidazole + ADP + phosphate + 2 H(+) [RHEA:19317]
Step 2 of 2: 5-(carboxyamino)imidazole ribonucleotide mutase (EC 5.4.99.18). Genes: purE (SAMN02983003_1768, A0A1K2HWZ4)
  5-carboxyamino-1-(5-phospho-D-ribosyl)imidazole + H(+) = 5-amino-1-(5-phospho-D-ribosyl)imidazole-4-carboxylate [RHEA:13193]

Sub-pathway: 5-amino-1-(5-phospho-D-ribosyl)imidazole-4-carboxamide from 5-amino-1-(5-phospho-D-ribosyl)imidazole-4-carboxylate
Step 1 of 2: phosphoribosylaminoimidazolesuccinocarboxamide synthase (EC 6.3.2.6). Genes: purC (SAMN02983003_0237, A0A1K2HTA3)
  5-amino-1-(5-phospho-D-ribosyl)imidazole-4-carboxylate + L-aspartate + ATP = (2S)-2-[5-amino-1-(5-phospho-beta-D-ribosyl)imidazole-4-carboxamido]succinate + ADP + phosphate + 2 H(+) [RHEA:22628]
Step 2 of 2: adenylosuccinate lyase (EC 4.3.2.2). Genes: SAMN02983003_0242 (A0A1K2HSV1)
  N(6)-(1,2-dicarboxyethyl)-AMP = fumarate + AMP [RHEA:16853]
  (2S)-2-[5-amino-1-(5-phospho-beta-D-ribosyl)imidazole-4-carboxamido]succinate = 5-amino-1-(5-phospho-beta-D-ribosyl)imidazole-4-carboxamide + fumarate [RHEA:23920]

Sub-pathway: formate from 10-formyl-5,6,7,8-tetrahydrofolate
Step 1 of 1: formyltetrahydrofolate deformylase (EC 3.5.1.10). Genes: purU (SAMN02983003_3534, A0A1K2I1T0)
  (6R)-10-formyltetrahydrofolate + H2O = (6S)-5,6,7,8-tetrahydrofolate + formate + H(+) [RHEA:19833]
